One subsystem of EMBL GEMs Citromicrobium bathyomarinum JL354, a genome-scale metabolic model of Citromicrobium bathyomarinum JL354: 9 reactions and 9 genes.
The model file names no subsystems; reactions are grouped by the subsystem or pathway that their identifiers have in BiGG, VMH, KEGG or MetaCyc, so a group may be only a fragment of its pathway.

- Acetate + ATP <-> Acetyl phosphate + ADP in the cytosol. Acetate kinase (EC 2.7.2.15), encoded by purT or WP_082380685.1.
- Acetate + ATP + CoA -> Acetyl-CoA + AMP + Diphosphate in the cytosol. Acetyl-CoA synthetase (EC 6.2.1.1), encoded by acs or acs.
- Acetol + H+ + NADPH -> (S)-Propane-1,2-diol + NADP+ in the cytosol. Aldose reductase (acetol), no gene assigned.
- Reduced glutathione + D-Lactaldehyde + NAD+ <-> H+ + (R)-S-Lactoylglutathione + NADH in the cytosol. D-Lactaldehyde NAD+ oxidoreductase (glutathione-formylating), encoded by MMEL_RS0105270 or MMEL_RS0106745.
- H+ + Oxaloacetate -> CO2 + Pyruvate in the cytosol. Oxaloacetate decarboxylase (EC 4.1.1.3), encoded by eda.
- CoA + H+ + Pyruvate + Flavodoxin (oxidized) - obsolete -> Acetyl-CoA + CO2 + Flavodoxin (reduced) - obsolete in the cytosol. Pyruvate flavodoxin oxidoreductase (EC 1.2.7.-, 1.2.7.1), encoded by MMEL_RS0100585 and MMEL_RS0108415.
- H+ + H2O + 1.5 O2 + Phosphate + Pyruvate -> Acetyl phosphate + CO2 + 2 Hydrogen peroxide in the cytosol. Pyruvate Oxidase (2), no gene assigned.
- Acetaldehyde + H+ + NADH -> Ethanol + NAD+ in the cytosol. Alcohol dehydrogenase  reverse rxn  acetaldehyde   ethanol (EC 1.1.1.71), encoded by adhP.
- Ethanol + NAD+ <-> Acetaldehyde + H+ + NADH in the cytosol. Alcohol dehydrogenase (ethanol) (EC 1.1.1.71), encoded by MMEL_RS0105270 or adhP.

Genes: purT, WP_082380685.1, acs, adhP, MMEL_RS0105270, MMEL_RS0106745, eda, MMEL_RS0100585, MMEL_RS0108415

Subsystem: Pyruvate metabolism